L-lysine biosynthesis via DAP pathway in Aquimarina algiphila

Class: Amino-acid biosynthesis. Proteins placed by automatic annotation (unreviewed entries).

Sub-pathway: (S)-tetrahydrodipicolinate from L-aspartate
Step 1 of 4: aspartate kinase (EC 2.7.2.4). Genes: FOF46_15420 (A0A554VIS2), FOF46_07850 (A0A554VMS3)
  L-aspartate + ATP = 4-phospho-L-aspartate + ADP [RHEA:23776]
Step 1 of 4: aspartate kinase (EC 2.7.2.4); homoserine dehydrogenase (EC 1.1.1.3). Genes: thrA (FOF46_06330, A0A554VNG1), thrA (FOF46_00305, A0A554VRZ3)
  L-aspartate + ATP = 4-phospho-L-aspartate + ADP [RHEA:23776]
  L-homoserine + NAD(+) = L-aspartate 4-semialdehyde + NADH + H(+) [RHEA:15757]
  L-homoserine + NADP(+) = L-aspartate 4-semialdehyde + NADPH + H(+) [RHEA:15761]
Step 2 of 4: aspartate-semialdehyde dehydrogenase (EC 1.2.1.11). Genes: asd (FOF46_19890, A0A554VGC7)
  L-aspartate 4-semialdehyde + phosphate + NADP(+) = 4-phospho-L-aspartate + NADPH + H(+) [RHEA:24284]
Step 3 of 4: 4-hydroxy-tetrahydrodipicolinate synthase (EC 4.3.3.7). Genes: dapA (FOF46_08380, A0A554VMJ6)
  L-aspartate 4-semialdehyde + pyruvate = (2S,4S)-4-hydroxy-2,3,4,5-tetrahydrodipicolinate + H2O + H(+) [RHEA:34171]
Step 4 of 4: 4-hydroxy-tetrahydrodipicolinate reductase (EC 1.17.1.8). Genes: dapB (FOF46_11865, A0A554VKS8)
  (S)-2,3,4,5-tetrahydrodipicolinate + NADP(+) + H2O = (2S,4S)-4-hydroxy-2,3,4,5-tetrahydrodipicolinate + NADPH + H(+) [RHEA:35331]
  (S)-2,3,4,5-tetrahydrodipicolinate + NAD(+) + H2O = (2S,4S)-4-hydroxy-2,3,4,5-tetrahydrodipicolinate + NADH + H(+) [RHEA:35323]

Sub-pathway: DL-2,6-diaminopimelate from LL-2,6-diaminopimelate
Step 1 of 1: diaminopimelate epimerase (EC 5.1.1.7). Genes: dapF (FOF46_08275, A0A554VMH1)
  (2S,6S)-2,6-diaminopimelate = meso-2,6-diaminopimelate [RHEA:15393]

Sub-pathway: L-lysine from DL-2,6-diaminopimelate
Step 1 of 1: diaminopimelate decarboxylase (EC 4.1.1.20). Genes: lysA (FOF46_03760, A0A554VQA4)
  meso-2,6-diaminopimelate + H(+) = L-lysine + CO2 [RHEA:15101]
